Organism: Brassica juncea

Inferred computationally, by protein orthology, from the curated rice pathway; names of forms and residue numbers follow that pathway's proteins.

Steps:

(1) Arginine decarboxylase
Inputs: L-Arg
Outputs: CO2 + AGM
Takes place in: cytosol
Catalysed by: Homologues of pyridoxal-dependent decarboxylase protein (LOC_OS06G04070.1), arginine decarboxylase activity (EC 4.1.1.19)
Where:
  L-Arg = L-argininium(1+)
  AGM = agmatinium(2+)
  Homologues of pyridoxal-dependent decarboxylase protein (LOC_OS06G04070.1) = any of BjuA01g40380S, BjuA03g05520S, BjuB03g05430S, BjuB03g41870S, BjuB02g73770S, BjuA01g40370S, BjuA08g14060S, BjuB05g59290S
Leads on, in another pathway, to: Agmatine deiminase

Genes (8): BjuA01g40370S, BjuA01g40380S, BjuA03g05520S, BjuA08g14060S, BjuB02g73770S, BjuB03g05430S, BjuB03g41870S, BjuB05g59290S

Pathway: Putrescine biosynthesis I
Plant Reactome R-BJU-1119447; GO: obsolete putrescine biosynthetic process from arginine (GO:0033388)

Part of: Amine and polyamine biosynthesis